Organism: Mariniphaga sediminis. Proteins placed by automatic annotation (unreviewed entries).

Member: glucuronate isomerase (EC 5.3.1.12). Genes: uxaC (D1164_21665, A0A399CXF0)
  D-glucuronate = D-fructuronate [RHEA:13049]
  aldehydo-D-galacturonate = keto-D-tagaturonate [RHEA:27702]

Pathway: pentose and glucuronate interconversion (carbohydrate metabolism) in Mariniphaga sediminis.
